Regulon: Eucgr.F02157 targets
Species: Eucalyptus grandis
Database: PlantRegMap
Method: promoter scan with the factor's binding motif, no further support

Genes with the motif in their promoter (902):
Eucgr.A00041, Eucgr.A00062, Eucgr.A00205, Eucgr.A00225, Eucgr.A00328, Eucgr.A00332, Eucgr.A00335, Eucgr.A00336, Eucgr.A00346, Eucgr.A00373, Eucgr.A00384, Eucgr.A00416, Eucgr.A00482, Eucgr.A00486, Eucgr.A00498, Eucgr.A00511, Eucgr.A00514, Eucgr.A00624, Eucgr.A00720, Eucgr.A00855, Eucgr.A00994, Eucgr.A01002, Eucgr.A01021, Eucgr.A01046, Eucgr.A01095,
Eucgr.A01108, Eucgr.A01129, Eucgr.A01178, Eucgr.A01214, Eucgr.A01236, Eucgr.A01241, Eucgr.A01355, Eucgr.A01405, Eucgr.A01436, Eucgr.A01438, Eucgr.A01456, Eucgr.A01544, Eucgr.A01554, Eucgr.A01576, Eucgr.A01594, Eucgr.A01685, Eucgr.A01811, Eucgr.A01886, Eucgr.A01969, Eucgr.A02014, Eucgr.A02042, Eucgr.A02060, Eucgr.A02077, Eucgr.A02101, Eucgr.A02122,
Eucgr.A02131, Eucgr.A02144, Eucgr.A02322, Eucgr.A02368, Eucgr.A02495, Eucgr.A02510, Eucgr.A02554, Eucgr.A02564, Eucgr.A02656, Eucgr.A02665, Eucgr.A02687, Eucgr.A02708, Eucgr.A02754, Eucgr.A02759, Eucgr.A02766, Eucgr.A02792, Eucgr.A02843, Eucgr.A02874, Eucgr.A02971, Eucgr.B00040, Eucgr.B00055, Eucgr.B00111, Eucgr.B00141, Eucgr.B00248, Eucgr.B00292,
Eucgr.B00303, Eucgr.B00327, Eucgr.B00344, Eucgr.B00399, Eucgr.B00434, Eucgr.B00474, Eucgr.B00511, Eucgr.B00512, Eucgr.B00523, Eucgr.B00534, Eucgr.B00572, Eucgr.B00593, Eucgr.B00665, Eucgr.B00668, Eucgr.B00697, Eucgr.B00701, Eucgr.B00859, Eucgr.B00913, Eucgr.B00914, Eucgr.B00945, Eucgr.B01004, Eucgr.B01006, Eucgr.B01064, Eucgr.B01082, Eucgr.B01107,
Eucgr.B01114, Eucgr.B01121, Eucgr.B01136, Eucgr.B01196, Eucgr.B01205, Eucgr.B01210, Eucgr.B01289, Eucgr.B01312, Eucgr.B01395, Eucgr.B01397, Eucgr.B01417, Eucgr.B01552, Eucgr.B01672, Eucgr.B01910, Eucgr.B01916, Eucgr.B01971, Eucgr.B02074, Eucgr.B02164, Eucgr.B02168, Eucgr.B02169, Eucgr.B02211, Eucgr.B02273, Eucgr.B02274, Eucgr.B02276, Eucgr.B02314,
Eucgr.B02453, Eucgr.B02456, Eucgr.B02518, Eucgr.B02544, Eucgr.B02552, Eucgr.B02590, Eucgr.B02607, Eucgr.B02612, Eucgr.B02677, Eucgr.B02734, Eucgr.B02737, Eucgr.B02941, Eucgr.B03003, Eucgr.B03027, Eucgr.B03054, Eucgr.B03074, Eucgr.B03144, Eucgr.B03146, Eucgr.B03217, Eucgr.B03234, Eucgr.B03288, Eucgr.B03339, Eucgr.B03344, Eucgr.B03418, Eucgr.B03425,
Eucgr.B03432, Eucgr.B03433, Eucgr.B03442, Eucgr.B03498, Eucgr.B03530, Eucgr.B03579, Eucgr.B03630, Eucgr.B03678, Eucgr.B03695, Eucgr.B03731, Eucgr.B03797, Eucgr.B03799, Eucgr.B03837, Eucgr.B03838, Eucgr.C00069, Eucgr.C00319, Eucgr.C00350, Eucgr.C00357, Eucgr.C00479, Eucgr.C00496, Eucgr.C00633, Eucgr.C00641, Eucgr.C00652, Eucgr.C00667, Eucgr.C00781,
Eucgr.C00787, Eucgr.C00792, Eucgr.C00820, Eucgr.C00848, Eucgr.C00904, Eucgr.C01113, Eucgr.C01191, Eucgr.C01266, Eucgr.C01291, Eucgr.C01506, Eucgr.C01810, Eucgr.C01869, Eucgr.C01945, Eucgr.C02025, Eucgr.C02102, Eucgr.C02167, Eucgr.C02178, Eucgr.C02323, Eucgr.C02493, Eucgr.C02516, Eucgr.C02536, Eucgr.C02541, Eucgr.C02545, Eucgr.C02568, Eucgr.C02605,
Eucgr.C02662, Eucgr.C02893, Eucgr.C02900, Eucgr.C02909, Eucgr.C02938, Eucgr.C03004, Eucgr.C03009, Eucgr.C03131, Eucgr.C03177, Eucgr.C03298, Eucgr.C03333, Eucgr.C03366, Eucgr.C03397, Eucgr.C03399, Eucgr.C03408, Eucgr.C03423, Eucgr.C03431, Eucgr.C03434, Eucgr.C03447, Eucgr.C03449, Eucgr.C03560, Eucgr.C03571, Eucgr.C03581, Eucgr.C03608, Eucgr.C03613,
Eucgr.C03692, Eucgr.C03697, Eucgr.C03704, Eucgr.C03730, Eucgr.C03762, Eucgr.C03782, Eucgr.C03804, Eucgr.C03872, Eucgr.C03901, Eucgr.C03922, Eucgr.C03943, Eucgr.C04011, Eucgr.C04044, Eucgr.C04089, Eucgr.C04124, Eucgr.C04149, Eucgr.C04168, Eucgr.C04230, Eucgr.C04231, Eucgr.C04266, Eucgr.C04279, Eucgr.D00020, Eucgr.D00110, Eucgr.D00178, Eucgr.D00223,
Eucgr.D00225, Eucgr.D00243, Eucgr.D00281, Eucgr.D00314, Eucgr.D00323, Eucgr.D00546, Eucgr.D00578, Eucgr.D00625, Eucgr.D00626, Eucgr.D00705, Eucgr.D00736, Eucgr.D00739, Eucgr.D00834, Eucgr.D00838, Eucgr.D00870, Eucgr.D00876, Eucgr.D01166, Eucgr.D01169, Eucgr.D01254, Eucgr.D01365, Eucgr.D01369, Eucgr.D01461, Eucgr.D01467, Eucgr.D01596, Eucgr.D01613,
Eucgr.D01652, Eucgr.D01798, Eucgr.D01927, Eucgr.D01928, Eucgr.D01959, Eucgr.D01966, Eucgr.D01986, Eucgr.D01991, Eucgr.D02089, Eucgr.D02098, Eucgr.D02136, Eucgr.D02167, Eucgr.D02191, Eucgr.D02214, Eucgr.D02249, Eucgr.D02308, Eucgr.D02335, Eucgr.D02422, Eucgr.D02469, Eucgr.D02548, Eucgr.D02616, Eucgr.E00091, Eucgr.E00093, Eucgr.E00112, Eucgr.E00115,
Eucgr.E00215, Eucgr.E00263, Eucgr.E00335, Eucgr.E00510, Eucgr.E00514, Eucgr.E00554, Eucgr.E00667, Eucgr.E00795, Eucgr.E00849, Eucgr.E00874, Eucgr.E00921, Eucgr.E00979, Eucgr.E01025, Eucgr.E01033, Eucgr.E01075, Eucgr.E01092, Eucgr.E01172, Eucgr.E01218, Eucgr.E01242, Eucgr.E01246, Eucgr.E01295, Eucgr.E01441, Eucgr.E01482, Eucgr.E01490, Eucgr.E01536,
Eucgr.E01548, Eucgr.E01587, Eucgr.E01592, Eucgr.E01986, Eucgr.E02364, Eucgr.E02670, Eucgr.E02747, Eucgr.E02759, Eucgr.E02762, Eucgr.E02841, Eucgr.E02862, Eucgr.E03077, Eucgr.E03209, Eucgr.E03255, Eucgr.E03265, Eucgr.E03277, Eucgr.E03311, Eucgr.E03314, Eucgr.E03345, Eucgr.E03367, Eucgr.E03382, Eucgr.E03385, Eucgr.E03403, Eucgr.E03423, Eucgr.E03445,
Eucgr.E03446, Eucgr.E03462, Eucgr.E03497, Eucgr.E03594, Eucgr.E03602, Eucgr.E03830, Eucgr.E03908, Eucgr.E03918, Eucgr.E03996, Eucgr.E04006, Eucgr.E04079, Eucgr.E04109, Eucgr.E04175, Eucgr.E04315, Eucgr.F00032, Eucgr.F00193, Eucgr.F00222, Eucgr.F00330, Eucgr.F00405, Eucgr.F00420, Eucgr.F00429, Eucgr.F00629, Eucgr.F00630, Eucgr.F00737, Eucgr.F00758,
Eucgr.F00808, Eucgr.F01005, Eucgr.F01066, Eucgr.F01070, Eucgr.F01075, Eucgr.F01134, Eucgr.F01195, Eucgr.F01217, Eucgr.F01218, Eucgr.F01243, Eucgr.F01244, Eucgr.F01372, Eucgr.F01375, Eucgr.F01392, Eucgr.F01433, Eucgr.F01469, Eucgr.F01502, Eucgr.F01572, Eucgr.F01582, Eucgr.F01587, Eucgr.F01603, Eucgr.F01627, Eucgr.F01643, Eucgr.F01693, Eucgr.F01715,
Eucgr.F01792, Eucgr.F01794, Eucgr.F01970, Eucgr.F02046, Eucgr.F02049, Eucgr.F02130, Eucgr.F02167, Eucgr.F02208, Eucgr.F02369, Eucgr.F02463, Eucgr.F02496, Eucgr.F02517, Eucgr.F02554, Eucgr.F02558, Eucgr.F02575, Eucgr.F02577, Eucgr.F02674, Eucgr.F02689, Eucgr.F02697, Eucgr.F02703, Eucgr.F02720, Eucgr.F02798, Eucgr.F02829, Eucgr.F02840, Eucgr.F02842,
Eucgr.F02860, Eucgr.F02905, Eucgr.F02933, Eucgr.F02934, Eucgr.F02971, Eucgr.F03002, Eucgr.F03004, Eucgr.F03005, Eucgr.F03069, Eucgr.F03108, Eucgr.F03121, Eucgr.F03141, Eucgr.F03166, Eucgr.F03192, Eucgr.F03208, Eucgr.F03211, Eucgr.F03280, Eucgr.F03332, Eucgr.F03377, Eucgr.F03447, Eucgr.F03551, Eucgr.F03613, Eucgr.F03633, Eucgr.F03719, Eucgr.F03791,
Eucgr.F03812, Eucgr.F03815, Eucgr.F03885, Eucgr.F03962, Eucgr.F03963, Eucgr.F03973, Eucgr.F04028, Eucgr.F04139, Eucgr.F04229, Eucgr.F04233, Eucgr.F04258, Eucgr.F04334, Eucgr.F04357, Eucgr.F04400, Eucgr.F04401, Eucgr.G00064, Eucgr.G00081, Eucgr.G00280, Eucgr.G00316, Eucgr.G00323, Eucgr.G00367, Eucgr.G00386, Eucgr.G00577, Eucgr.G00615, Eucgr.G00858,
Eucgr.G01085, Eucgr.G01209, Eucgr.G01219, Eucgr.G01255, Eucgr.G01271, Eucgr.G01327, Eucgr.G01436, Eucgr.G01450, Eucgr.G01461, Eucgr.G01462, Eucgr.G01464, Eucgr.G01605, Eucgr.G01711, Eucgr.G01765, Eucgr.G01787, Eucgr.G01820, Eucgr.G01944, Eucgr.G01960, Eucgr.G01979, Eucgr.G02080, Eucgr.G02115, Eucgr.G02118, Eucgr.G02163, Eucgr.G02280, Eucgr.G02307,
Eucgr.G02314, Eucgr.G02401, Eucgr.G02448, Eucgr.G02468, Eucgr.G02471, Eucgr.G02473, Eucgr.G02505, Eucgr.G02516, Eucgr.G02565, Eucgr.G02706, Eucgr.G02765, Eucgr.G02807, Eucgr.G02808, Eucgr.G02829, Eucgr.G02836, Eucgr.G02848, Eucgr.G02852, Eucgr.G02939, Eucgr.G02951, Eucgr.G02960, Eucgr.G02994, Eucgr.G03030, Eucgr.G03042, Eucgr.G03043, Eucgr.G03055,
Eucgr.G03063, Eucgr.G03105, Eucgr.G03181, Eucgr.G03283, Eucgr.G03401, Eucgr.H00020, Eucgr.H00053, Eucgr.H00085, Eucgr.H00136, Eucgr.H00146, Eucgr.H00196, Eucgr.H00225, Eucgr.H00317, Eucgr.H00337, Eucgr.H00442, Eucgr.H00452, Eucgr.H00537, Eucgr.H00540, Eucgr.H00551, Eucgr.H00556, Eucgr.H00644, Eucgr.H00651, Eucgr.H00655, Eucgr.H00671, Eucgr.H00737,
Eucgr.H00738, Eucgr.H00739, Eucgr.H00789, Eucgr.H00812, Eucgr.H00823, Eucgr.H00840, Eucgr.H00847, Eucgr.H00906, Eucgr.H00970, Eucgr.H01027, Eucgr.H01033, Eucgr.H01111, Eucgr.H01117, Eucgr.H01160, Eucgr.H01210, Eucgr.H01481, Eucgr.H01550, Eucgr.H01558, Eucgr.H01801, Eucgr.H01981, Eucgr.H02096, Eucgr.H02149, Eucgr.H02266, Eucgr.H02296, Eucgr.H02297,
Eucgr.H02303, Eucgr.H02330, Eucgr.H02419, Eucgr.H02449, Eucgr.H02450, Eucgr.H02498, Eucgr.H02505, Eucgr.H02540, Eucgr.H02648, Eucgr.H02649, Eucgr.H02811, Eucgr.H02923, Eucgr.H02963, Eucgr.H03028, Eucgr.H03034, Eucgr.H03058, Eucgr.H03059, Eucgr.H03068, Eucgr.H03157, Eucgr.H03171, Eucgr.H03284, Eucgr.H03316, Eucgr.H03317, Eucgr.H03473, Eucgr.H03537,
Eucgr.H03574, Eucgr.H03636, Eucgr.H03652, Eucgr.H03874, Eucgr.H03956, Eucgr.H04018, Eucgr.H04021, Eucgr.H04086, Eucgr.H04096, Eucgr.H04111, Eucgr.H04138, Eucgr.H04318, Eucgr.H04336, Eucgr.H04424, Eucgr.H04435, Eucgr.H04477, Eucgr.H04505, Eucgr.H04514, Eucgr.H04547, Eucgr.H04616, Eucgr.H04617, Eucgr.H04640, Eucgr.H04659, Eucgr.H04724, Eucgr.H04736,
Eucgr.H04797, Eucgr.H04800, Eucgr.H04954, Eucgr.H04968, Eucgr.H05064, Eucgr.H05116, Eucgr.H05152, Eucgr.I00026, Eucgr.I00052, Eucgr.I00134, Eucgr.I00172, Eucgr.I00184, Eucgr.I00197, Eucgr.I00209, Eucgr.I00413, Eucgr.I00431, Eucgr.I00440, Eucgr.I00441, Eucgr.I00442, Eucgr.I00544, Eucgr.I00560, Eucgr.I00565, Eucgr.I00604, Eucgr.I00620, Eucgr.I00731,
Eucgr.I00962, Eucgr.I01033, Eucgr.I01091, Eucgr.I01129, Eucgr.I01157, Eucgr.I01366, Eucgr.I01379, Eucgr.I01395, Eucgr.I01418, Eucgr.I01423, Eucgr.I01597, Eucgr.I01605, Eucgr.I01612, Eucgr.I01631, Eucgr.I01671, Eucgr.I01733, Eucgr.I01783, Eucgr.I01895, Eucgr.I01972, Eucgr.I02117, Eucgr.I02155, Eucgr.I02171, Eucgr.I02221, Eucgr.I02282, Eucgr.I02328,
Eucgr.I02375, Eucgr.I02392, Eucgr.I02418, Eucgr.I02583, Eucgr.I02597, Eucgr.J00040, Eucgr.J00107, Eucgr.J00144, Eucgr.J00176, Eucgr.J00292, Eucgr.J00321, Eucgr.J00343, Eucgr.J00345, Eucgr.J00449, Eucgr.J00451, Eucgr.J00454, Eucgr.J00583, Eucgr.J00596, Eucgr.J00610, Eucgr.J00769, Eucgr.J00826, Eucgr.J00941, Eucgr.J00965, Eucgr.J01052, Eucgr.J01089,
Eucgr.J01121, Eucgr.J01149, Eucgr.J01162, Eucgr.J01165, Eucgr.J01166, Eucgr.J01172, Eucgr.J01349, Eucgr.J01430, Eucgr.J01502, Eucgr.J01552, Eucgr.J01563, Eucgr.J01570, Eucgr.J01575, Eucgr.J01599, Eucgr.J01661, Eucgr.J01756, Eucgr.J01767, Eucgr.J01849, Eucgr.J01892, Eucgr.J01913, Eucgr.J01929, Eucgr.J02032, Eucgr.J02055, Eucgr.J02067, Eucgr.J02206,
Eucgr.J02254, Eucgr.J02260, Eucgr.J02262, Eucgr.J02307, Eucgr.J02374, Eucgr.J02407, Eucgr.J02538, Eucgr.J02570, Eucgr.J02573, Eucgr.J02645, Eucgr.J02727, Eucgr.J02824, Eucgr.J02945, Eucgr.J02962, Eucgr.J02981, Eucgr.J03011, Eucgr.J03017, Eucgr.J03067, Eucgr.J03081, Eucgr.J03102, Eucgr.J03186, Eucgr.K00085, Eucgr.K00136, Eucgr.K00164, Eucgr.K00269,
Eucgr.K00294, Eucgr.K00324, Eucgr.K00407, Eucgr.K00421, Eucgr.K00593, Eucgr.K00598, Eucgr.K00655, Eucgr.K00668, Eucgr.K00670, Eucgr.K00727, Eucgr.K00895, Eucgr.K00940, Eucgr.K00941, Eucgr.K00943, Eucgr.K00997, Eucgr.K01027, Eucgr.K01042, Eucgr.K01048, Eucgr.K01067, Eucgr.K01102, Eucgr.K01228, Eucgr.K01239, Eucgr.K01277, Eucgr.K01327, Eucgr.K01336,
Eucgr.K01353, Eucgr.K01504, Eucgr.K01506, Eucgr.K01549, Eucgr.K01574, Eucgr.K01585, Eucgr.K01666, Eucgr.K01668, Eucgr.K01689, Eucgr.K01705, Eucgr.K01808, Eucgr.K01813, Eucgr.K01823, Eucgr.K01835, Eucgr.K01841, Eucgr.K01911, Eucgr.K01929, Eucgr.K02024, Eucgr.K02072, Eucgr.K02190, Eucgr.K02202, Eucgr.K02224, Eucgr.K02237, Eucgr.K02249, Eucgr.K02253,
Eucgr.K02256, Eucgr.K02257, Eucgr.K02310, Eucgr.K02358, Eucgr.K02429, Eucgr.K02475, Eucgr.K02493, Eucgr.K02568, Eucgr.K02614, Eucgr.K02630, Eucgr.K02641, Eucgr.K02655, Eucgr.K02663, Eucgr.K02688, Eucgr.K02721, Eucgr.K02722, Eucgr.K02774, Eucgr.K02800, Eucgr.K02839, Eucgr.K02897, Eucgr.K02926, Eucgr.K02981, Eucgr.K02990, Eucgr.K03018, Eucgr.K03113,
Eucgr.K03135, Eucgr.K03136, Eucgr.K03149, Eucgr.K03155, Eucgr.K03190, Eucgr.K03195, Eucgr.K03203, Eucgr.K03292, Eucgr.K03299, Eucgr.K03314, Eucgr.K03341, Eucgr.K03342, Eucgr.K03385, Eucgr.K03398, Eucgr.K03401, Eucgr.K03402, Eucgr.K03405, Eucgr.K03434, Eucgr.K03435, Eucgr.K03436, Eucgr.K03471, Eucgr.K03475, Eucgr.K03531, Eucgr.K03545, Eucgr.K03570,
Eucgr.L00007, Eucgr.L00023, Eucgr.L00153, Eucgr.L00235, Eucgr.L00240, Eucgr.L00241, Eucgr.L00245, Eucgr.L00248, Eucgr.L00249, Eucgr.L00250, Eucgr.L00251, Eucgr.L00383, Eucgr.L00436, Eucgr.L00588, Eucgr.L01272, Eucgr.L01326, Eucgr.L01382, Eucgr.L01414, Eucgr.L01415, Eucgr.L01416, Eucgr.L01508, Eucgr.L01549, Eucgr.L01642, Eucgr.L01767, Eucgr.L01771,
Eucgr.L01787, Eucgr.L01906, Eucgr.L02144, Eucgr.L02283, Eucgr.L02345, Eucgr.L02402, Eucgr.L02476, Eucgr.L02579, Eucgr.L02718, Eucgr.L02729, Eucgr.L02754, Eucgr.L02780, Eucgr.L02805, Eucgr.L02867, Eucgr.L02875, Eucgr.L02917, Eucgr.L02934, Eucgr.L02977, Eucgr.L03194, Eucgr.L03202, Eucgr.L03227, Eucgr.L03240, Eucgr.L03241, Eucgr.L03323, Eucgr.L03476,
Eucgr.L03529, Eucgr.L03571
